Clusters of the STRING functional association network
Organism: Dictyostelium discoideum

Preribosome, small subunit precursor: DDB0191807, DDB0219447, DDB0188313, DDB0188213, DDB0186569, DDB0186235, DDB_G0282497, DDB0217032, DDB0190388, DDB0190236, DDB0190063, DDB0202079
Preribosome, small subunit precursor: DDB0191807, DDB0219447, DDB0188313, DDB0190388, DDB0202079
P-type ATPase, and Solute:proton antiporter activity: patA, DDB0191804, ctaA, nhe3, jcdE, DDB_G0292412, DDB0184120, DDB0189241, DDB0219642, DDB0219541, acbd6, DDB0188438, DDB0187177, DDB0186277, DDB0186223, DDB0186093, DDB0185285, nhe2, DDB0205558, CAX1, DDB0218156, DDB0217816, DDB0217802, DDB0203815, nhe1, DDB0217699, DDB0217077, Mon2, Atp9b, DDB0190219, bzpE, DDB0190054, ionA, DDB0167222
P-type ATPase, and Dimerisation and cyclophilin-binding domain of Mon2: patA, DDB0191804, ctaA, DDB0189241, DDB0219642, DDB0188438, DDB0187177, DDB0186277, DDB0186223, DDB0186093, DDB0205558, CAX1, DDB0218156, DDB0217816, DDB0217802, DDB0203815, DDB0217699, Mon2, Atp9b, DDB0190219, DDB0190054, ionA, DDB0167222
Cation transport ATPase (P-type), and P5-type ATPase cation transporter: patA, DDB0188438, DDB0187177, DDB0186277, DDB0186223, DDB0186093, DDB0205558, CAX1, DDB0218156, DDB0217816, DDB0217802, DDB0203815, DDB0217699, DDB0190219, DDB0190054, ionA, DDB0167222
P-type transmembrane transporter activity, and Calcium/proton exchanger: patA, DDB0188438, DDB0187177, DDB0186277, DDB0186223, DDB0186093, CAX1, DDB0218156, DDB0190219, DDB0190054
P-type ATPase, subfamily IIB, and Calcium/proton exchanger: patA, DDB0188438, DDB0186093, CAX1, DDB0190054
P-type ATPase, N-terminal: DDB0205558, DDB0217816, DDB0217802, DDB0203815, DDB0167222
Cytoplasmic dynein complex, and Tubulin: tubA, tubB, dhcA, rab7A, dicA, dync1li1, rabO, rab7B, dlcC, dlcA, DDB0204271, dlcB
Mixed, incl. Cation/H+ exchanger, and TIM23 mitochondrial import inner membrane translocase complex: nhe3, jcdE, DDB_G0292412, DDB0184120, DDB0219541, acbd6, DDB0185285, nhe2, nhe1, DDB0217077, bzpE
Cation/H+ exchanger: nhe3, jcdE, DDB0219541, nhe2, nhe1
Tubulin, and Nuclear migration: tubA, tubB, dhcA, dync1li1, DDB0204271
Transition metal ion transport, and Thiamine metabolism: DDB_G0291141, ccs, arsB, cutc, zntB, zntC, DDB0186554, DDB_G0284755, atox1, Atp7a, DDB0218551, DDB0185602, DDB_G0283629, DDB_G0282067, DDB0206412, Alp, nramp2, DDB0168129, DDB0191013, DDB_G0269590, mcfF, DDB_G0269332, zntD, zntA, DDB_G0267546, acp1, pex2, nramp1
Transition metal ion transport, and Peroxisome biogenesis factor 2/10: DDB_G0291141, ccs, cutc, zntB, zntC, DDB0186554, atox1, Atp7a, DDB0218551, DDB_G0283629, DDB_G0282067, DDB0206412, nramp2, DDB0168129, DDB0191013, DDB_G0269590, mcfF, DDB_G0269332, zntD, zntA, pex2, nramp1
Heavy metal-associated domain, HMA, and Ferrous iron transmembrane transporter activity: ccs, cutc, DDB0186554, atox1, Atp7a, DDB0218551, DDB0206412, nramp2, DDB0168129, DDB_G0269590, mcfF, pex2, nramp1
Heavy metal-associated domain, HMA: ccs, atox1, Atp7a, DDB0168129, DDB_G0269590, pex2
Zinc ion transport: DDB_G0291141, zntB, zntC, DDB_G0283629, DDB_G0282067, DDB_G0269332, zntD, zntA
Thiamine metabolism, and Flavoprotein-like superfamily: arsB, DDB_G0284755, DDB0185602, Alp, DDB_G0267546, acp1
Mixed, incl. Peptidase S8, subtilisin-related, and Ribonuclease T2, eukaryotic: DDB_G0294635, DDB_G0295845, DDB0219816, DDB0187273, DDB0186090, DDB0204963, DDB0204786, DDB0204602, DDB_G0280105, DDB0206368, DDB0205773, DDB0206177, DDB_G0271294, DDB0190916, Gnt10, DDB0190194, DDB0202358, DDB0189822, ddiA, cpvl, DDB0169269
Mixed, incl. Peptidase S8, subtilisin-related, and Xylosyltransferase: DDB_G0294635, DDB0187273, DDB0186090, DDB0204786, DDB0204602, DDB0206368, DDB0206177, DDB_G0271294, DDB0190916, Gnt10, DDB0190194, DDB0202358, DDB0189822
Mixed, incl. Peptidase S8, subtilisin, Asp-active site, and Zinc finger, RING-CH-type: DDB0204786, DDB0204602, DDB_G0271294, DDB0190916, DDB0190194
Serine carboxypeptidase, and Aspartic peptidase A1 family: DDB0219816, DDB0204963, DDB_G0280105, DDB0205773, ddiA, cpvl
Mixed, incl. Chloride, and Protein of unknown function DUF1697: cudA, clcA, DDB0191819, clcF, DDB0187921, clcE, DDB0186637, DDB0191048, clcC, clcB, DDB0167148
Chloride: clcA, clcF, clcE, clcC, clcB
Mixed, incl. POT family, and MatE: DDB0184246, DDB0189108, Mfsd1, DDB0219394, DDB0187242, DDB0185979, DDB0218468, DDB0204719, DDB0215298, DDB0205327, DDB0204470, DDB0217095, DDB0217039, DDB0217021, DDB0190594, DDB0189610, DDB0167195, DDB0168688, DDB0167779
Mixed, incl. POT family, and Tryptophan halogenase: DDB0189108, DDB0219394, DDB0187242, DDB0218468, DDB0204719, DDB0217039, DDB0217021, DDB0190594, DDB0189610, DDB0167195
Mixed, incl. Protein of unknown function (DUF2838), and POT family: DDB0219394, DDB0187242, DDB0217039, DDB0190594, DDB0167195
POT family, and Tryptophan halogenase: DDB0189108, DDB0218468, DDB0204719, DDB0217021, DDB0189610
MatE, and tRNA N1-guanine methylation: DDB0184246, DDB0204470, DDB0217095, DDB0168688, DDB0167779
Mixed, incl. UAA transporter family, and EamA-like transporter family: DDB_G0304561, DDB0229819, DDB0191761, coq4, DDB0184471, DDB0184116, DDB_G0295691, DDB0188988, lzic, DDB0187416, DDB0187285, DDB0187284, DDB0187229, DDB_G0286231, DDB_G0283041, DDB0204910, DDB0218390, DDB0204279, tmem144B, DDB_G0278631, slc35c1, DDB0202972, DDB0202524, DDB0202593, crtp3, slc35b2, DDB0189967, DDB0202297, DDB0189879, tmem144A, DDB0189630, DDB0202086, slc35b4, DDB0167193, DDB0169115
Mixed, incl. UAA transporter family, and EamA-like transporter family: DDB_G0304561, coq4, DDB0184471, DDB0184116, DDB_G0295691, lzic, DDB0187416, DDB_G0286231, DDB_G0283041, DDB0204910, DDB0218390, DDB0204279, tmem144B, DDB_G0278631, slc35c1, DDB0202972, DDB0202524, DDB0202593, crtp3, slc35b2, DDB0189967, DDB0202297, tmem144A, DDB0202086, slc35b4
Mixed, incl. UAA transporter family, and Sugar phosphate transporter domain: DDB_G0304561, coq4, DDB0184471, DDB0184116, DDB_G0295691, DDB0187416, DDB0204279, DDB_G0278631, slc35c1, DDB0202972, DDB0202524, crtp3, slc35b2, DDB0189967, DDB0202297, DDB0202086, slc35b4
UAA transporter family, and Sugar phosphate transporter domain: DDB_G0304561, coq4, DDB0187416, DDB0204279, DDB_G0278631, DDB0202972, slc35b2, DDB0189967, DDB0202297, slc35b4
UAA transporter family, and Sugar phosphate transporter domain: DDB_G0304561, DDB0187416, DDB0204279, slc35b2, slc35b4
Sugar transport protein, and Beta-catenin binding: lzic, DDB_G0286231, DDB_G0283041, tmem144B, tmem144A
Haemolysin-III related, and Solute carrier family 35 member SLC35F1/F2/F6: DDB0229819, DDB0191761, DDB0188988, DDB0187285, DDB0187229, DDB0189879
Kinesin complex: arl8, kif7, kif3, kif9, nudE, kif1
Mixed, incl. Mediator complex, and tRNA N(3)-methylcytidine methyltransferase METTL2/6/8-like: DDB_G0292684, med4, med28, med20, med24, DDB0187779, med9, Med25, med29, amiB, gmfA, DDB0204563, DDB0204561, DDB0204076, DDB0204075, DDB0204072, DDB0204069, med11, med17, med26, DDB0202810, DDB0202833, DDB_G0270900, DDB0169220, DDB0169333, DDB0167391, DDB_G0277425, DDB0169226, DDB0169219, DDB0169451, omt3
Mixed, incl. Mediator complex, and tRNA N(3)-methylcytidine methyltransferase METTL2/6/8-like: DDB_G0292684, med4, med28, med20, med24, DDB0187779, med9, Med25, med29, amiB, gmfA, DDB0204561, DDB0204072, DDB0204069, med11, med17, med26, DDB0202810, DDB0202833, DDB_G0270900, DDB0169333, DDB0167391, DDB_G0277425, DDB0169226, DDB0169451, omt3
Mediator complex, and tRNA N(3)-methylcytidine methyltransferase METTL2/6/8-like: DDB_G0292684, med4, med28, med20, med24, med9, Med25, med29, amiB, gmfA, DDB0204561, DDB0204072, med11, med17, med26, DDB0202833, DDB_G0270900, DDB0169333, DDB0167391, DDB0169451, omt3
